Pyruvate fermentation in Craterilacuibacter sinensis

Class: Fermentation. Proteins placed by automatic annotation (unreviewed entries).

Sub-pathway: formate from pyruvate
Step 1 of 1: formate C-acetyltransferase (EC 2.3.1.54). Genes: pflB (GQF02_14920, A0A845BPI0)
  formate + acetyl-CoA = pyruvate + CoA [RHEA:11844]
